EMBL GEMs Paraburkholderia caryophylli Ballard 720: Cell Envelope Biosynthesis
Organism: Paraburkholderia caryophylli Ballard 720
119 reactions and 60 genes.
The model file names no subsystems; reactions are grouped by the subsystem or pathway that their identifiers have in BiGG, VMH, KEGG or MetaCyc, so a group may be only a fragment of its pathway.

1. 3-oxoacyl-[acyl-carrier-protein] reductase (n-C4:0), EC 1.1.1.100
   Acetoacetyl-ACP + H+ + Nicotinamide adenine dinucleotide phosphate - reduced <=> (3R)-3-Hydroxyacyl-[acyl-carrier protein] + Nicotinamide adenine dinucleotide phosphate  (cytosol)
   Genes: fabG [WP_085226627_1] or phbB [WP_085227424_1] or U0034_RS11610 [WP_085227758_1] or U0034_RS23360 [WP_085229706_1] or U0034_RS19720 [WP_085229824_1] or U0034_RS15320 [WP_085230106_1]

2. 3-hydroxyacyl-[acyl-carrier-protein] dehydratase (n-C4:0), EC 4.2.1.58
   (3R)-3-Hydroxyacyl-[acyl-carrier protein] => But-2-enoyl-[acyl-carrier protein] + H2O  (cytosol)
   Genes: fabZ [WP_085226478_1]

3. Enoyl-[acyl-carrier-protein] reductase (NADH) (n-C4:0), EC 2.3.1.-
   But-2-enoyl-[acyl-carrier protein] + H+ + Nicotinamide adenine dinucleotide - reduced => Butyryl-ACP (n-C4:0ACP) + Nicotinamide adenine dinucleotide  (cytosol)
   Genes: fabI [WP_085225951_1] or U0034_RS19395 [WP_085229767_1]

4. 3-oxoacyl-[acyl-carrier-protein] synthase (n-C6:0), EC 2.3.1.86
   Butyryl-ACP (n-C4:0ACP) + H+ + Malonyl-[acyl-carrier protein] => 3-Oxohexanoyl-[acyl-carrier protein] + Acyl carrier protein + CO2  (cytosol)
   Genes: U0034_RS05665 [WP_085223550_1] or fabF [WP_085226630_1] or U0034_RS26970 [WP_085227630_1] or U0034_RS26365 [WP_085228806_1]

5. 3-oxoacyl-[acyl-carrier-protein] reductase (n-C6:0), EC 2.3.1.86
   3-Oxohexanoyl-[acyl-carrier protein] + H+ + Nicotinamide adenine dinucleotide phosphate - reduced <=> (R)-3-Hydroxyhexanoyl-[acyl-carrier protein] + Nicotinamide adenine dinucleotide phosphate  (cytosol)
   Genes: fabG [WP_085226627_1] or phbB [WP_085227424_1] or U0034_RS11610 [WP_085227758_1] or U0034_RS23360 [WP_085229706_1] or U0034_RS19720 [WP_085229824_1] or U0034_RS15320 [WP_085230106_1]

6. 3-hydroxyacyl-[acyl-carrier-protein] dehydratase (n-C6:0), EC 4.2.1.59
   (R)-3-Hydroxyhexanoyl-[acyl-carrier protein] => H2O + Trans-Hex-2-enoyl-[acyl-carrier protein]  (cytosol)
   Genes: fabZ [WP_085226478_1]

7. Enoyl-[acyl-carrier-protein] reductase (NADH) (n-C6:0), EC 2.3.1.-
   H+ + Nicotinamide adenine dinucleotide - reduced + Trans-Hex-2-enoyl-[acyl-carrier protein] => Hexanoyl-ACP (n-C6:0ACP) + Nicotinamide adenine dinucleotide  (cytosol)
   Genes: fabI [WP_085225951_1] or U0034_RS19395 [WP_085229767_1]

8. 3-oxoacyl-[acyl-carrier-protein] synthase (n-C8:0), EC 2.3.1.86
   H+ + Hexanoyl-ACP (n-C6:0ACP) + Malonyl-[acyl-carrier protein] => 3-Oxooctanoyl-[acyl-carrier protein] + Acyl carrier protein + CO2  (cytosol)
   Genes: U0034_RS05665 [WP_085223550_1] or fabF [WP_085226630_1] or U0034_RS26970 [WP_085227630_1] or U0034_RS26365 [WP_085228806_1]

9. 3-oxoacyl-[acyl-carrier-protein] reductase (n-C8:0), EC 2.3.1.86
   3-Oxooctanoyl-[acyl-carrier protein] + H+ + Nicotinamide adenine dinucleotide phosphate - reduced <=> (R)-3-Hydroxyoctanoyl-[acyl-carrier protein] + Nicotinamide adenine dinucleotide phosphate  (cytosol)
   Genes: fabG [WP_085226627_1] or phbB [WP_085227424_1] or U0034_RS11610 [WP_085227758_1] or U0034_RS23360 [WP_085229706_1] or U0034_RS19720 [WP_085229824_1] or U0034_RS15320 [WP_085230106_1]

10. 3-hydroxyacyl-[acyl-carrier-protein] dehydratase (n-C8:0), EC 4.2.1.59
   (R)-3-Hydroxyoctanoyl-[acyl-carrier protein] => H2O + Trans-Oct-2-enoyl-[acyl-carrier protein]  (cytosol)
   Genes: fabZ [WP_085226478_1]

11. Enoyl-[acyl-carrier-protein] reductase (NADH) (n-C8:0), EC 2.3.1.-
   H+ + Nicotinamide adenine dinucleotide - reduced + Trans-Oct-2-enoyl-[acyl-carrier protein] => Nicotinamide adenine dinucleotide + Octanoyl-ACP (n-C8:0ACP)  (cytosol)
   Genes: fabI [WP_085225951_1] or U0034_RS19395 [WP_085229767_1]

12. 3-oxoacyl-[acyl-carrier-protein] synthase (n-C10:0), EC 2.3.1.86
   H+ + Malonyl-[acyl-carrier protein] + Octanoyl-ACP (n-C8:0ACP) => 3-Oxodecanoyl-[acyl-carrier protein] + Acyl carrier protein + CO2  (cytosol)
   Genes: U0034_RS05665 [WP_085223550_1] or fabF [WP_085226630_1] or U0034_RS26970 [WP_085227630_1] or U0034_RS26365 [WP_085228806_1]

13. 3-oxoacyl-[acyl-carrier-protein] reductase (n-C10:0), EC 2.3.1.86
   3-Oxodecanoyl-[acyl-carrier protein] + H+ + Nicotinamide adenine dinucleotide phosphate - reduced <=> (R)-3-Hydroxydecanoyl-[acyl-carrier protein] + Nicotinamide adenine dinucleotide phosphate  (cytosol)
   Genes: fabG [WP_085226627_1] or phbB [WP_085227424_1] or U0034_RS11610 [WP_085227758_1] or U0034_RS23360 [WP_085229706_1] or U0034_RS19720 [WP_085229824_1] or U0034_RS15320 [WP_085230106_1]

14. 3-hydroxyacyl-[acyl-carrier-protein] dehydratase (n-C10:0), EC 4.2.1.59
   (R)-3-Hydroxydecanoyl-[acyl-carrier protein] => H2O + Trans-Dec-2-enoyl-[acyl-carrier protein]  (cytosol)
   Genes: fabZ [WP_085226478_1]

15. Enoyl-[acyl-carrier-protein] reductase (NADH) (n-C10:0), EC 2.3.1.-
   H+ + Nicotinamide adenine dinucleotide - reduced + Trans-Dec-2-enoyl-[acyl-carrier protein] => Decanoyl-ACP (n-C10:0ACP) + Nicotinamide adenine dinucleotide  (cytosol)
   Genes: fabI [WP_085225951_1] or U0034_RS19395 [WP_085229767_1]

16. 3-oxoacyl-[acyl-carrier-protein] synthase (n-C12:0), EC 2.3.1.86
   Decanoyl-ACP (n-C10:0ACP) + H+ + Malonyl-[acyl-carrier protein] => 3-Oxododecanoyl-[acyl-carrier protein] + Acyl carrier protein + CO2  (cytosol)
   Genes: U0034_RS05665 [WP_085223550_1] or fabF [WP_085226630_1] or U0034_RS26970 [WP_085227630_1] or U0034_RS26365 [WP_085228806_1]

17. 3-oxoacyl-[acyl-carrier-protein] reductase (n-C12:0), EC 2.3.1.86
   3-Oxododecanoyl-[acyl-carrier protein] + H+ + Nicotinamide adenine dinucleotide phosphate - reduced <=> (R)-3-Hydroxydodecanoyl-[acyl-carrier protein] + Nicotinamide adenine dinucleotide phosphate  (cytosol)
   Genes: fabG [WP_085226627_1] or phbB [WP_085227424_1] or U0034_RS11610 [WP_085227758_1] or U0034_RS23360 [WP_085229706_1] or U0034_RS19720 [WP_085229824_1] or U0034_RS15320 [WP_085230106_1]

18. 3-hydroxyacyl-[acyl-carrier-protein] dehydratase (n-C12:0), EC 4.2.1.59
   (R)-3-Hydroxydodecanoyl-[acyl-carrier protein] => H2O + Trans-Dodec-2-enoyl-[acyl-carrier protein]  (cytosol)
   Genes: fabZ [WP_085226478_1]

19. Enoyl-[acyl-carrier-protein] reductase (NADH) (n-C12:0), EC 2.3.1.-
   H+ + Nicotinamide adenine dinucleotide - reduced + Trans-Dodec-2-enoyl-[acyl-carrier protein] => Dodecanoyl-ACP (n-C12:0ACP) + Nicotinamide adenine dinucleotide  (cytosol)
   Genes: fabI [WP_085225951_1] or U0034_RS19395 [WP_085229767_1]

20. 3-oxoacyl-[acyl-carrier-protein] synthase (n-C14:0), EC 2.3.1.86
   Dodecanoyl-ACP (n-C12:0ACP) + H+ + Malonyl-[acyl-carrier protein] => 3-Oxotetradecanoyl-[acyl-carrier protein] + Acyl carrier protein + CO2  (cytosol)
   Genes: U0034_RS05665 [WP_085223550_1] or fabF [WP_085226630_1] or U0034_RS26970 [WP_085227630_1] or U0034_RS26365 [WP_085228806_1]

21. 3-oxoacyl-[acyl-carrier-protein] reductase (n-C14:0), EC 2.3.1.86
   3-Oxotetradecanoyl-[acyl-carrier protein] + H+ + Nicotinamide adenine dinucleotide phosphate - reduced <=> (R)-3-Hydroxytetradecanoyl-[acyl-carrier protein] + Nicotinamide adenine dinucleotide phosphate  (cytosol)
   Genes: fabG [WP_085226627_1] or phbB [WP_085227424_1] or U0034_RS11610 [WP_085227758_1] or U0034_RS23360 [WP_085229706_1] or U0034_RS19720 [WP_085229824_1] or U0034_RS15320 [WP_085230106_1]

22. 3-hydroxyacyl-[acyl-carrier-protein] dehydratase (n-C14:0), EC 4.2.1.59
   (R)-3-Hydroxytetradecanoyl-[acyl-carrier protein] => H2O + Trans-Tetradec-2-enoyl-[acyl-carrier protein]  (cytosol)
   Genes: fabZ [WP_085226478_1]

23. Enoyl-[acyl-carrier-protein] reductase (NADH) (n-C14:0), EC 2.3.1.-
   H+ + Nicotinamide adenine dinucleotide - reduced + Trans-Tetradec-2-enoyl-[acyl-carrier protein] => Myristoyl-ACP (n-C14:0ACP) + Nicotinamide adenine dinucleotide  (cytosol)
   Genes: fabI [WP_085225951_1] or U0034_RS19395 [WP_085229767_1]

24. 3-oxoacyl-[acyl-carrier-protein] synthase (n-C16:0), EC 2.3.1.86
   H+ + Malonyl-[acyl-carrier protein] + Myristoyl-ACP (n-C14:0ACP) => 3-Oxohexadecanoyl-[acyl-carrier protein] + Acyl carrier protein + CO2  (cytosol)
   Genes: U0034_RS05665 [WP_085223550_1] or fabF [WP_085226630_1] or U0034_RS26970 [WP_085227630_1] or U0034_RS26365 [WP_085228806_1]

25. 3-oxoacyl-[acyl-carrier-protein] reductase (n-C16:0), EC 2.3.1.86
   3-Oxohexadecanoyl-[acyl-carrier protein] + H+ + Nicotinamide adenine dinucleotide phosphate - reduced <=> R-3-hydroxypalmitoyl-[acyl-carrier protein] + Nicotinamide adenine dinucleotide phosphate  (cytosol)
   Genes: fabG [WP_085226627_1] or phbB [WP_085227424_1] or U0034_RS11610 [WP_085227758_1] or U0034_RS23360 [WP_085229706_1] or U0034_RS19720 [WP_085229824_1] or U0034_RS15320 [WP_085230106_1]

26. 3-hydroxyacyl-[acyl-carrier-protein] dehydratase (n-C16:0), EC 4.2.1.59
   R-3-hydroxypalmitoyl-[acyl-carrier protein] => H2O + Trans-Hexadec-2-enoyl-[acyl-carrier protein]  (cytosol)
   Genes: fabZ [WP_085226478_1]

27. Enoyl-[acyl-carrier-protein] reductase (NADH) (n-C16:0), EC 1.3.1.9
   H+ + Nicotinamide adenine dinucleotide - reduced + Trans-Hexadec-2-enoyl-[acyl-carrier protein] => Nicotinamide adenine dinucleotide + Palmitoyl-ACP (n-C16:0ACP)  (cytosol)
   Genes: fabI [WP_085225951_1] or U0034_RS19395 [WP_085229767_1]

28. 3-oxoacyl-[acyl-carrier-protein] synthase (n-C18:0), EC 2.3.1.41
   H+ + Malonyl-[acyl-carrier protein] + Palmitoyl-ACP (n-C16:0ACP) => 3-Oxooctadecanoyl-[acyl-carrier protein] + Acyl carrier protein + CO2  (cytosol)
   Genes: U0034_RS05665 [WP_085223550_1] or fabF [WP_085226630_1] or U0034_RS26970 [WP_085227630_1] or U0034_RS26365 [WP_085228806_1]

29. 3-oxoacyl-[acyl-carrier-protein] reductase (n-C18:0), EC 1.1.1.100
   3-Oxooctadecanoyl-[acyl-carrier protein] + H+ + Nicotinamide adenine dinucleotide phosphate - reduced <=> (R)-3-Hydroxyoctadecanoyl-[acyl-carrier protein] + Nicotinamide adenine dinucleotide phosphate  (cytosol)
   Genes: fabG [WP_085226627_1] or phbB [WP_085227424_1] or U0034_RS11610 [WP_085227758_1] or U0034_RS23360 [WP_085229706_1] or U0034_RS19720 [WP_085229824_1] or U0034_RS15320 [WP_085230106_1]

30. 3-hydroxyacyl-[acyl-carrier-protein] dehydratase (n-C18:0), EC 4.2.1.61
   (R)-3-Hydroxyoctadecanoyl-[acyl-carrier protein] => H2O + Trans-octadec-2-enoyl-[acyl-carrier protein]  (cytosol)
   Genes: fabZ [WP_085226478_1]

31. Enoyl-[acyl-carrier-protein] reductase (NADH) (n-C18:0), EC 1.3.1.9
   H+ + Nicotinamide adenine dinucleotide - reduced + Trans-octadec-2-enoyl-[acyl-carrier protein] => Nicotinamide adenine dinucleotide + Octadecanoyl-ACP (n-C18:0ACP)  (cytosol)
   Genes: fabI [WP_085225951_1] or U0034_RS19395 [WP_085229767_1]

32. Enoyl-[acyl-carrier-protein] reductase (NADPH) (n-C18:0), EC 1.3.1.10
   H+ + Nicotinamide adenine dinucleotide phosphate - reduced + Trans-octadec-2-enoyl-[acyl-carrier protein] => Nicotinamide adenine dinucleotide phosphate + Octadecanoyl-ACP (n-C18:0ACP)  (cytosol)
   Genes: fabI [WP_085225951_1]

33. Acyl-[acyl-carrier-protein] synthetase (n-C14:0), EC 6.2.1.20
   Acyl carrier protein + ATP + Tetradecanoate (n-C14:0) => AMP + Myristoyl-ACP (n-C14:0ACP) + Diphosphate  (cytosol)
   Genes: U0034_RS03815 [WP_085224171_1] or WP_085229771.1

34. Acyl-[acyl-carrier-protein] synthetase  (n-C14:1), EC 6.2.1.20
   Acyl carrier protein + ATP + Tetradecenoate (n-C14:1) => AMP + Diphosphate + Cis-tetradec-7-enoyl-[acyl-carrier protein] (n-C14:1)  (cytosol)
   Genes: U0034_RS03815 [WP_085224171_1] or WP_085229771.1

35. 3-oxoacyl-[acyl-carrier-protein] synthase (n-C16:1), EC 2.3.1.41
   H+ + Malonyl-[acyl-carrier protein] + Cis-tetradec-7-enoyl-[acyl-carrier protein] (n-C14:1) => 3-oxo-cis-palm-9-eoyl-[acyl-carrier protein] + Acyl carrier protein + CO2  (cytosol)
   Genes: U0034_RS05665 [WP_085223550_1] or fabF [WP_085226630_1] or U0034_RS26970 [WP_085227630_1] or U0034_RS26365 [WP_085228806_1]

36. 3-oxoacyl-[acyl-carrier-protein] reductase (n-C16:1), EC 1.1.1.100
   3-oxo-cis-palm-9-eoyl-[acyl-carrier protein] + H+ + Nicotinamide adenine dinucleotide phosphate - reduced => (R)-3-hydroxy-cis-palm-9-eoyl-[acyl-carrier protein] + Nicotinamide adenine dinucleotide phosphate  (cytosol)
   Genes: fabG [WP_085226627_1] or phbB [WP_085227424_1] or U0034_RS11610 [WP_085227758_1] or U0034_RS23360 [WP_085229706_1] or U0034_RS19720 [WP_085229824_1] or U0034_RS15320 [WP_085230106_1]

37. 3-hydroxyacyl-[acyl-carrier-protein] dehydratase (n-C16:1), EC 4.2.1.61
   (R)-3-hydroxy-cis-palm-9-eoyl-[acyl-carrier protein] => H2O + Trans-3-cis-9-palmitoleoyl-[acyl-carrier protein]  (cytosol)
   Genes: fabZ [WP_085226478_1]

38. Enoyl-[acyl-carrier-protein] reductase (NADH) (n-C16:1), EC 1.3.1.9
   H+ + Nicotinamide adenine dinucleotide - reduced + Trans-3-cis-9-palmitoleoyl-[acyl-carrier protein] => Cis-hexadec-9-enoyl-[acyl-carrier protein] (n-C16:1) + Nicotinamide adenine dinucleotide  (cytosol)
   Genes: fabI [WP_085225951_1] or U0034_RS19395 [WP_085229767_1]

39. 3-oxoacyl-[acyl-carrier-protein] synthase (n-C18:1), EC 2.3.1.179
   H+ + Cis-hexadec-9-enoyl-[acyl-carrier protein] (n-C16:1) + Malonyl-[acyl-carrier protein] => 3-oxo-cis-vacc-11-enoyl-[acyl-carrier protein] + Acyl carrier protein + CO2  (cytosol)
   Genes: U0034_RS05665 [WP_085223550_1] or fabF [WP_085226630_1] or U0034_RS26970 [WP_085227630_1] or U0034_RS26365 [WP_085228806_1]

40. 3-oxoacyl-[acyl-carrier-protein] reductase (n-C18:1), EC 1.1.1.100
   3-oxo-cis-vacc-11-enoyl-[acyl-carrier protein] + H+ + Nicotinamide adenine dinucleotide phosphate - reduced => (R)-3-hydroxy-cis-vacc-11-enoyl-[acyl-carrier protein] + Nicotinamide adenine dinucleotide phosphate  (cytosol)
   Genes: fabG [WP_085226627_1] or phbB [WP_085227424_1] or U0034_RS11610 [WP_085227758_1] or U0034_RS23360 [WP_085229706_1] or U0034_RS19720 [WP_085229824_1] or U0034_RS15320 [WP_085230106_1]

41. 3-hydroxyacyl-[acyl-carrier-protein] dehydratase (n-C18:1), EC 4.2.1.61
   (R)-3-hydroxy-cis-vacc-11-enoyl-[acyl-carrier protein] => H2O + Trans-3-cis-11-vacceoyl-[acyl-carrier protein]  (cytosol)
   Genes: fabZ [WP_085226478_1]

42. Enoyl-[acyl-carrier-protein] reductase (NADH) (n-C18:1), EC 1.3.1.9
   H+ + Nicotinamide adenine dinucleotide - reduced + Trans-3-cis-11-vacceoyl-[acyl-carrier protein] => Nicotinamide adenine dinucleotide + Cis-octadec-11-enoyl-[acyl-carrier protein] (n-C18:1)  (cytosol)
   Genes: fabI [WP_085225951_1] or U0034_RS19395 [WP_085229767_1]

43. Enoyl-[acyl-carrier-protein] reductase (NADPH) (n-C18:1), EC 1.3.1.10
   H+ + Nicotinamide adenine dinucleotide phosphate - reduced + Trans-3-cis-11-vacceoyl-[acyl-carrier protein] => Nicotinamide adenine dinucleotide phosphate + Cis-octadec-11-enoyl-[acyl-carrier protein] (n-C18:1)  (cytosol)
   Genes: fabI [WP_085225951_1]

44. Acyl-[acyl-carrier-protein] synthetase  (n-C16:0), EC 6.2.1.20
   Acyl carrier protein + ATP + Hexadecanoate (n-C16:0) => AMP + Palmitoyl-ACP (n-C16:0ACP) + Diphosphate  (cytosol)
   Genes: U0034_RS03815 [WP_085224171_1] or WP_085229771.1

45. Acyl-[acyl-carrier-protein] synthetase  (n-C16:1)
   Acyl carrier protein + ATP + Hexadecenoate (n-C16:1) => AMP + Cis-hexadec-9-enoyl-[acyl-carrier protein] (n-C16:1) + Diphosphate  (cytosol)
   Genes: U0034_RS03815 [WP_085224171_1] or WP_085229771.1

46. Acyl-[acyl-carrier-protein] synthetase  (n-C18:1)
   Acyl carrier protein + ATP + Octadecenoate (n-C18:1) => AMP + Cis-octadec-11-enoyl-[acyl-carrier protein] (n-C18:1) + Diphosphate  (cytosol)
   Genes: U0034_RS03815 [WP_085224171_1] or WP_085229771.1

47. Acyl-[acyl-carrier-protein] synthetase  (n-C18:0), EC 6.2.1.20
   Acyl carrier protein + ATP + Octadecanoate (n-C18:0) => AMP + Octadecanoyl-ACP (n-C18:0ACP) + Diphosphate  (cytosol)
   Genes: U0034_RS03815 [WP_085224171_1] or WP_085229771.1

48. Acyl-[acyl-carrier-protein] synthetase  (n-C12:0), EC 6.2.1.
   Acyl carrier protein + ATP + Dodecanoate (n-C12:0) => AMP + Dodecanoyl-ACP (n-C12:0ACP) + Diphosphate  (cytosol)
   Genes: U0034_RS03815 [WP_085224171_1] or WP_085229771.1

49. Acyl-[acyl-carrier-protein] synthetase  (n-C10:0), EC 6.2.1.20
   Acyl carrier protein + ATP + Decanoate (n-C10:0) => AMP + Decanoyl-ACP (n-C10:0ACP) + Diphosphate  (cytosol)
   Genes: U0034_RS03815 [WP_085224171_1] or WP_085229771.1

50. Fatty-acyl-ACP hydrolase, EC 3.1.2.21
   Decanoyl-ACP (n-C10:0ACP) + H2O => Acyl carrier protein + Decanoate (n-C10:0) + H+  (cytosol)

51. Acyl-[acyl-carrier-protein] synthetase  (n-C8:0), EC 6.2.1.
   Acyl carrier protein + ATP + Octanoate (n-C8:0) => AMP + Octanoyl-ACP (n-C8:0ACP) + Diphosphate  (cytosol)
   Genes: U0034_RS03815 [WP_085224171_1] or WP_085229771.1

52. Enoyl-[acyl-carrier-protein] reductase (NADPH) (n-C16:1), EC 1.3.1.10
   H+ + Nicotinamide adenine dinucleotide phosphate - reduced + Trans-3-cis-9-palmitoleoyl-[acyl-carrier protein] => Cis-hexadec-9-enoyl-[acyl-carrier protein] (n-C16:1) + Nicotinamide adenine dinucleotide phosphate  (cytosol)
   Genes: fabI [WP_085225951_1]

53. Enoyl-[acyl-carrier-protein] reductase (NADPH) (n-C16:0), EC 1.3.1.10
   H+ + Nicotinamide adenine dinucleotide phosphate - reduced + Trans-Hexadec-2-enoyl-[acyl-carrier protein] => Nicotinamide adenine dinucleotide phosphate + Palmitoyl-ACP (n-C16:0ACP)  (cytosol)
   Genes: fabI [WP_085225951_1]

54. Enoyl-[acyl-carrier-protein] reductase (NADPH) (n-C14:0), EC 2.3.1.86
   H+ + Nicotinamide adenine dinucleotide phosphate - reduced + Trans-Tetradec-2-enoyl-[acyl-carrier protein] => Myristoyl-ACP (n-C14:0ACP) + Nicotinamide adenine dinucleotide phosphate  (cytosol)
   Genes: fabI [WP_085225951_1]

55. Enoyl-[acyl-carrier-protein] reductase (NADPH) (n-C12:0), EC 2.3.1.86
   H+ + Nicotinamide adenine dinucleotide phosphate - reduced + Trans-Dodec-2-enoyl-[acyl-carrier protein] => Dodecanoyl-ACP (n-C12:0ACP) + Nicotinamide adenine dinucleotide phosphate  (cytosol)
   Genes: fabI [WP_085225951_1]

56. Enoyl-[acyl-carrier-protein] reductase (NADPH) (n-C10:0), EC 2.3.1.86
   H+ + Nicotinamide adenine dinucleotide phosphate - reduced + Trans-Dec-2-enoyl-[acyl-carrier protein] => Decanoyl-ACP (n-C10:0ACP) + Nicotinamide adenine dinucleotide phosphate  (cytosol)
   Genes: fabI [WP_085225951_1]

57. Trans-2-decenoyl-ACP isomerase
   Trans-Dec-2-enoyl-[acyl-carrier protein] <=> Cis-dec-3-enoyl-[acyl-carrier protein] (n-C10:1)  (cytosol)

58. 3-oxoacyl-[acyl-carrier-protein] synthase (n-C12:1), EC 2.3.1.41
   Cis-dec-3-enoyl-[acyl-carrier protein] (n-C10:1) + H+ + Malonyl-[acyl-carrier protein] => 3-oxo-cis-dodec-5-enoyl-[acyl-carrier protein] + Acyl carrier protein + CO2  (cytosol)
   Genes: U0034_RS05665 [WP_085223550_1] or fabF [WP_085226630_1] or U0034_RS26970 [WP_085227630_1] or U0034_RS26365 [WP_085228806_1]

59. 3-oxoacyl-[acyl-carrier-protein] reductase (n-C12:1), EC 1.1.1.100
   3-oxo-cis-dodec-5-enoyl-[acyl-carrier protein] + H+ + Nicotinamide adenine dinucleotide phosphate - reduced => (R)-3-hydroxy-cis-dodec-5-enoyl-[acyl-carrier protein] + Nicotinamide adenine dinucleotide phosphate  (cytosol)
   Genes: fabG [WP_085226627_1] or phbB [WP_085227424_1] or U0034_RS11610 [WP_085227758_1] or U0034_RS23360 [WP_085229706_1] or U0034_RS19720 [WP_085229824_1] or U0034_RS15320 [WP_085230106_1]

60. 3-hydroxyacyl-[acyl-carrier-protein] dehydratase (n-C12:1), EC 4.2.1.61
   (R)-3-hydroxy-cis-dodec-5-enoyl-[acyl-carrier protein] => H2O + Trans-3-cis-5-dodecenoyl-[acyl-carrier protein]  (cytosol)
   Genes: fabZ [WP_085226478_1]

61. Enoyl-[acyl-carrier-protein] reductase (NADH) (n-C12:1), EC 1.3.1.9
   H+ + Nicotinamide adenine dinucleotide - reduced + Trans-3-cis-5-dodecenoyl-[acyl-carrier protein] => Cis-dodec-5-enoyl-[acyl-carrier protein] (n-C12:1) + Nicotinamide adenine dinucleotide  (cytosol)
   Genes: fabI [WP_085225951_1] or U0034_RS19395 [WP_085229767_1]

62. 3-oxoacyl-[acyl-carrier-protein] synthase (n-C14:1), EC 2.3.1.41
   Cis-dodec-5-enoyl-[acyl-carrier protein] (n-C12:1) + H+ + Malonyl-[acyl-carrier protein] => 3-oxo-cis-myristol-7-eoyl-[acyl-carrier protein] + Acyl carrier protein + CO2  (cytosol)
   Genes: U0034_RS05665 [WP_085223550_1] or fabF [WP_085226630_1] or U0034_RS26970 [WP_085227630_1] or U0034_RS26365 [WP_085228806_1]

63. 3-oxoacyl-[acyl-carrier-protein] reductase (n-C14:1), EC 1.1.1.100
   3-oxo-cis-myristol-7-eoyl-[acyl-carrier protein] + H+ + Nicotinamide adenine dinucleotide phosphate - reduced => (R)-3-hydroxy-cis-myristol-7-eoyl-[acyl-carrier protein] + Nicotinamide adenine dinucleotide phosphate  (cytosol)
   Genes: fabG [WP_085226627_1] or phbB [WP_085227424_1] or U0034_RS11610 [WP_085227758_1] or U0034_RS23360 [WP_085229706_1] or U0034_RS19720 [WP_085229824_1] or U0034_RS15320 [WP_085230106_1]

64. 3-hydroxyacyl-[acyl-carrier-protein] dehydratase (n-C14:1), EC 4.2.1.61
   (R)-3-hydroxy-cis-myristol-7-eoyl-[acyl-carrier protein] => H2O + Trans-3-cis-7-myristoleoyl-[acyl-carrier protein]  (cytosol)
   Genes: fabZ [WP_085226478_1]

65. Enoyl-[acyl-carrier-protein] reductase (NADH) (n-C14:1), EC 1.3.1.9
   H+ + Nicotinamide adenine dinucleotide - reduced + Trans-3-cis-7-myristoleoyl-[acyl-carrier protein] => Nicotinamide adenine dinucleotide + Cis-tetradec-7-enoyl-[acyl-carrier protein] (n-C14:1)  (cytosol)
   Genes: fabI [WP_085225951_1] or U0034_RS19395 [WP_085229767_1]

66. Enoyl-[acyl-carrier-protein] reductase (NADPH) (n-C14:1), EC 1.3.1.10
   H+ + Nicotinamide adenine dinucleotide phosphate - reduced + Trans-3-cis-7-myristoleoyl-[acyl-carrier protein] => Nicotinamide adenine dinucleotide phosphate + Cis-tetradec-7-enoyl-[acyl-carrier protein] (n-C14:1)  (cytosol)
   Genes: fabI [WP_085225951_1]

67. Enoyl-[acyl-carrier-protein] reductase (NADPH) (n-C12:1), EC 1.3.1.10
   H+ + Nicotinamide adenine dinucleotide phosphate - reduced + Trans-3-cis-5-dodecenoyl-[acyl-carrier protein] => Cis-dodec-5-enoyl-[acyl-carrier protein] (n-C12:1) + Nicotinamide adenine dinucleotide phosphate  (cytosol)
   Genes: fabI [WP_085225951_1]

68. Enoyl-[acyl-carrier-protein] reductase (NADPH) (n-C8:0), EC 2.3.1.86
   H+ + Nicotinamide adenine dinucleotide phosphate - reduced + Trans-Oct-2-enoyl-[acyl-carrier protein] => Nicotinamide adenine dinucleotide phosphate + Octanoyl-ACP (n-C8:0ACP)  (cytosol)
   Genes: fabI [WP_085225951_1]

69. Enoyl-[acyl-carrier-protein] reductase (NADPH) (n-C6:0), EC 2.3.1.86
   H+ + Nicotinamide adenine dinucleotide phosphate - reduced + Trans-Hex-2-enoyl-[acyl-carrier protein] => Hexanoyl-ACP (n-C6:0ACP) + Nicotinamide adenine dinucleotide phosphate  (cytosol)
   Genes: fabI [WP_085225951_1]

70. Enoyl-[acyl-carrier-protein] reductase (NADPH) (n-C4:0), EC 2.3.1.86
   But-2-enoyl-[acyl-carrier protein] + H+ + Nicotinamide adenine dinucleotide phosphate - reduced => Butyryl-ACP (n-C4:0ACP) + Nicotinamide adenine dinucleotide phosphate  (cytosol)
   Genes: fabI [WP_085225951_1]

71. D-alanine-D-alanine ligase (reversible), EC 6.3.2.4
   2 D-Alanine + ATP <=> ADP + D-Alanyl-D-alanine + H+ + Phosphate  (cytosol)
   Genes: U0034_RS06940 [WP_085223094_1]

72. UDP-N-acetylmuramoyl-L-alanyl-D-glutamyl-meso-2,6-diaminopimeloyl-D-alanyl-D-alanine synthetase, EC 6.3.2.10
   D-Alanyl-D-alanine + ATP + UDP-N-acetylmuramoyl-L-alanyl-D-gamma-glutamyl-meso-2,6-diaminopimelate => ADP + H+ + Phosphate + UDP-N-acetylmuramoyl-L-alanyl-D-glutamyl-meso-2,6-diaminopimeloyl-D-alanyl-D-alanine  (cytosol)
   Genes: U0034_RS06970 [WP_085223081_1]

73. Phospho-N-acetylmuramoyl-pentapeptide-transferase (meso-2,6-diaminopimelate), EC 2.7.8.13
   Undecaprenyl phosphate + UDP-N-acetylmuramoyl-L-alanyl-D-glutamyl-meso-2,6-diaminopimeloyl-D-alanyl-D-alanine => Undecaprenyl-diphospho-N-acetylmuramoyl-L-alanyl-D-glutamyl-meso-2,6-diaminopimeloyl-D-alanyl-D-alanine + UMP  (cytosol)
   Genes: mraY [WP_085223083_1]

74. UDP-N-acetylglucosamine-N-acetylmuramyl-(pentapeptide)pyrophosphoryl-undecaprenol N-acetylglucosamine transferase, EC 2.4.1.227
   UDP-N-acetyl-D-glucosamine + Undecaprenyl-diphospho-N-acetylmuramoyl-L-alanyl-D-glutamyl-meso-2,6-diaminopimeloyl-D-alanyl-D-alanine => H+ + Undecaprenyl-diphospho-N-acetylmuramoyl-(N-acetylglucosamine)-L-ala-D-glu-meso-2,6-diaminopimeloyl-D-ala-D-ala + UDP  (cytosol)
   Genes: murG [WP_085223089_1]

75. Ethanolamine ammonia-lyase, EC 4.3.1.7
   Ethanolamine => Acetaldehyde + Ammonium  (cytosol)
   Genes: U0034_RS17975 [WP_085229479_1] and eutC [WP_085229591_1]

76. Fatty-acid-CoA ligase (decanoate transport via vectoral Co-A coupling)
   ATP [cytosol] + Coenzyme A [cytosol] + Decanoate (n-C10:0) [periplasm] + H+ [periplasm] => AMP [cytosol] + Decanoyl-CoA (n-C10:0CoA) [cytosol] + H+ [cytosol] + Diphosphate [cytosol]
   Genes: U0034_RS07005 [WP_085223069_1] or U0034_RS18400 [WP_085229548_1] or WP_085229771.1 or U0034_RS09895 [WP_085229989_1] or U0034_RS00625 [WP_085230470_1]

77. Fatty-acid-CoA ligase (dodecanoate transport via vectoral Co-A coupling)
   ATP [cytosol] + Coenzyme A [cytosol] + Dodecanoate (n-C12:0) [periplasm] + H+ [periplasm] => AMP [cytosol] + Dodecanoyl-CoA (n-C12:0CoA) [cytosol] + H+ [cytosol] + Diphosphate [cytosol]
   Genes: U0034_RS07005 [WP_085223069_1] or U0034_RS18400 [WP_085229548_1] or WP_085229771.1 or U0034_RS09895 [WP_085229989_1] or U0034_RS00625 [WP_085230470_1]

78. Fatty-acid-CoA ligase (tetradecanoate transport via vectoral Co-A coupling)
   ATP [cytosol] + Coenzyme A [cytosol] + H+ [periplasm] + Tetradecanoate (n-C14:0) [periplasm] => AMP [cytosol] + H+ [cytosol] + Diphosphate [cytosol] + Tetradecanoyl-CoA (n-C14:0CoA) [cytosol]
   Genes: U0034_RS07005 [WP_085223069_1] or U0034_RS18400 [WP_085229548_1] or WP_085229771.1 or U0034_RS09895 [WP_085229989_1] or U0034_RS00625 [WP_085230470_1]

79. Fatty-acid-CoA thioesterase (tetradecanoate), EC 3.1.2.2
   H2O + Tetradecanoyl-CoA (n-C14:0CoA) => Coenzyme A + H+ + Tetradecanoate (n-C14:0)  (cytosol)
   Genes: U0034_RS15745 [WP_085226568_1]

80. Fatty-acid-CoA ligase (tetradecenoate transport via vectoral Co-A coupling)
   ATP [cytosol] + Coenzyme A [cytosol] + H+ [periplasm] + Tetradecenoate (n-C14:1) [periplasm] => AMP [cytosol] + H+ [cytosol] + Diphosphate [cytosol] + Tetradecenoyl-CoA (n-C14:1CoA) [cytosol]
   Genes: U0034_RS07005 [WP_085223069_1] or U0034_RS18400 [WP_085229548_1] or WP_085229771.1 or U0034_RS09895 [WP_085229989_1] or U0034_RS00625 [WP_085230470_1]

81. Fatty-acid-CoA ligase (hexadecanoate transport via vectoral Co-A coupling)
   ATP [cytosol] + Coenzyme A [cytosol] + H+ [periplasm] + Hexadecanoate (n-C16:0) [periplasm] => AMP [cytosol] + H+ [cytosol] + Palmitoyl-CoA (n-C16:0CoA) [cytosol] + Diphosphate [cytosol]
   Genes: U0034_RS07005 [WP_085223069_1] or U0034_RS18400 [WP_085229548_1] or WP_085229771.1 or U0034_RS09895 [WP_085229989_1] or U0034_RS00625 [WP_085230470_1]

82. Fatty-acid-CoA thioesterase (hexadecanoate), EC 3.1.2.22
   H2O + Palmitoyl-CoA (n-C16:0CoA) => Coenzyme A + H+ + Hexadecanoate (n-C16:0)  (cytosol)
   Genes: U0034_RS15745 [WP_085226568_1]

83. Fatty-acid-CoA ligase (hexadecenoate transport via vectoral Co-A coupling)
   ATP [cytosol] + Coenzyme A [cytosol] + H+ [periplasm] + Hexadecenoate (n-C16:1) [periplasm] => AMP [cytosol] + H+ [cytosol] + Hexadecenoyl-CoA (n-C16:1CoA) [cytosol] + Diphosphate [cytosol]
   Genes: U0034_RS07005 [WP_085223069_1] or U0034_RS18400 [WP_085229548_1] or WP_085229771.1 or U0034_RS09895 [WP_085229989_1] or U0034_RS00625 [WP_085230470_1]

84. Fatty-acid-CoA thioesterase (hexadecenoate)
   H2O + Hexadecenoyl-CoA (n-C16:1CoA) => Coenzyme A + H+ + Hexadecenoate (n-C16:1)  (cytosol)
   Genes: U0034_RS15745 [WP_085226568_1]

85. Fatty-acid-CoA ligase (octadecanoate transport via vectoral Co-A coupling)
   ATP [cytosol] + Coenzyme A [cytosol] + H+ [periplasm] + Octadecanoate (n-C18:0) [periplasm] => AMP [cytosol] + H+ [cytosol] + Diphosphate [cytosol] + Stearoyl-CoA (n-C18:0CoA) [cytosol]
   Genes: U0034_RS07005 [WP_085223069_1] or U0034_RS18400 [WP_085229548_1] or WP_085229771.1 or U0034_RS09895 [WP_085229989_1] or U0034_RS00625 [WP_085230470_1]

86. Fatty-acid-CoA ligase (octadecenoate transport via vectoral Co-A coupling)
   ATP [cytosol] + Coenzyme A [cytosol] + H+ [periplasm] + Octadecenoate (n-C18:1) [periplasm] => AMP [cytosol] + H+ [cytosol] + Octadecenoyl-CoA (n-C18:1CoA) [cytosol] + Diphosphate [cytosol]
   Genes: U0034_RS07005 [WP_085223069_1] or U0034_RS18400 [WP_085229548_1] or WP_085229771.1 or U0034_RS09895 [WP_085229989_1] or U0034_RS00625 [WP_085230470_1]

87. Fatty-acid-CoA ligase (hexanoate transport via vectoral Co-A coupling)
   ATP [cytosol] + Coenzyme A [cytosol] + H+ [periplasm] + Hexanoate (n-C6:0) [periplasm] => AMP [cytosol] + H+ [cytosol] + Hexanoyl-CoA (n-C6:0CoA) [cytosol] + Diphosphate [cytosol]
   Genes: U0034_RS07005 [WP_085223069_1] or U0034_RS18400 [WP_085229548_1] or WP_085229771.1 or U0034_RS09895 [WP_085229989_1] or U0034_RS00625 [WP_085230470_1]

88. Fatty-acid-CoA ligase (octanoate transport via vectoral Co-A coupling)
   ATP [cytosol] + Coenzyme A [cytosol] + H+ [periplasm] + Octanoate (n-C8:0) [periplasm] => AMP [cytosol] + H+ [cytosol] + Octanoyl-CoA (n-C8:0CoA) [cytosol] + Diphosphate [cytosol]
   Genes: U0034_RS07005 [WP_085223069_1] or U0034_RS18400 [WP_085229548_1] or WP_085229771.1 or U0034_RS09895 [WP_085229989_1] or U0034_RS00625 [WP_085230470_1]

89. Fatty-acid-CoA thioesterase (octanoate)
   H2O + Octanoyl-CoA (n-C8:0CoA) => Coenzyme A + H+ + Octanoate (n-C8:0)  (cytosol)

90. Glucosamine-1-phosphate N-acetyltransferase, EC 2.3.1.157
   Acetyl-CoA + D-Glucosamine 1-phosphate => N-Acetyl-D-glucosamine 1-phosphate + Coenzyme A + H+  (cytosol)
   Genes: murU [WP_085227942_1] or glmU [WP_085228512_1]

91. UDP-N-acetylglucosamine diphosphorylase, EC 2.7.7.23
   N-Acetyl-D-glucosamine 1-phosphate + H+ + UTP => Diphosphate + UDP-N-acetyl-D-glucosamine  (cytosol)
   Genes: murU [WP_085227942_1] or glmU [WP_085228512_1]

92. UDP-N-acetylglucosamine 1-carboxyvinyltransferase, EC 2.5.1.7
   Phosphoenolpyruvate + UDP-N-acetyl-D-glucosamine => Phosphate + UDP-N-acetyl-3-O-(1-carboxyvinyl)-D-glucosamine  (cytosol)
   Genes: U0034_RS28330 [WP_085227396_1] or WP_085228245.1

93. UDP-N-acetylenolpyruvoylglucosamine reductase, EC 1.3.1.98
   H+ + Nicotinamide adenine dinucleotide phosphate - reduced + UDP-N-acetyl-3-O-(1-carboxyvinyl)-D-glucosamine => Nicotinamide adenine dinucleotide phosphate + UDP-N-acetylmuramate  (cytosol)
   Genes: murB [WP_085230358_1]

94. UDP-N-acetylmuramoyl-L-alanine synthetase, EC 6.3.2.8
   L-Alanine + ATP + UDP-N-acetylmuramate => ADP + H+ + Phosphate + UDP-N-acetylmuramoyl-L-alanine  (cytosol)
   Genes: murC [WP_085223091_1]

95. UDP-N-acetylmuramoyl-L-alanyl-D-glutamate synthetase, EC 6.3.2.9
   ATP + D-Glutamate + UDP-N-acetylmuramoyl-L-alanine => ADP + H+ + Phosphate + UDP-N-acetylmuramoyl-L-alanyl-D-glutamate  (cytosol)
   Genes: murD [WP_085223085_1]

96. UDP-N-acetylmuramoyl-L-alanyl-D-glutamyl-meso-2,6-diaminopimelate synthetase, EC 6.3.2.13
   Meso-2,6-Diaminoheptanedioate + ATP + UDP-N-acetylmuramoyl-L-alanyl-D-glutamate => ADP + H+ + Phosphate + UDP-N-acetylmuramoyl-L-alanyl-D-gamma-glutamyl-meso-2,6-diaminopimelate  (cytosol)
   Genes: U0034_RS06975 [WP_085223079_1]

97. Alpha-D-glucose cytidylyltransferase, EC 2.7.7.33
   CTP + D-Glucose 1-phosphate + H+ <=> Diphosphate + CDP-glucose  (cytosol)
   Genes: rfbF [WP_085223374_1]

98. CDP glucose 4 6 dehydratase, EC 4.2.1.45
   CDP-glucose => H2O + CDP-4-dehydro-6-deoxy-D-glucose  (cytosol)

99. CDP 4 dehydro 6 deoxyglucose reductase
   H+ + Nicotinamide adenine dinucleotide - reduced + CDP-4-dehydro-6-deoxy-D-glucose => H2O + Nicotinamide adenine dinucleotide + CDP-4-dehydro-3-6-dideoxy-D-glucose  (cytosol)

100. CDP abequose synthase
   H+ + Nicotinamide adenine dinucleotide - reduced + CDP-4-dehydro-3-6-dideoxy-D-glucose => Nicotinamide adenine dinucleotide + CDP-abequose  (cytosol)

101. Abequosyl transferase
   CDP-abequose + Undecaprenyl diphosphate galactose-rhamnose-mannose => CDP + H+ + Undecaprenyl diphosphate galactose-rhamnose-mannose-abequose  (cytosol)

102. O-antigen Acetyl-Transferase
   Acetyl-CoA + Undecaprenyl diphosphate galactose-rhamnose-mannose-abequose => Coenzyme A + Undecaprenyl diphosphate galactose-rhamnose-mannose-abequose-acetyl  (cytosol)

103. Glucose-1-phosphate thymidylyltransferase, EC 2.7.7.24
   DTTP + D-Glucose 1-phosphate + H+ => DTDPglucose + Diphosphate  (cytosol)
   Genes: rfbF [WP_085223374_1] or rfbA [WP_085223760_1] or murU [WP_085227942_1]

104. DTDPglucose 4,6-dehydratase, EC 4.2.1.46
   DTDPglucose => DTDP-4-dehydro-6-deoxy-D-glucose + H2O  (cytosol)
   Genes: WP_085223376.1 or rfbB [WP_085223758_1] or U0034_RS05010 [WP_085223768_1] or U0034_RS03645 [WP_085224229_1] or U0034_RS02770 [WP_085225746_1] or denD [WP_085228002_1] or U0034_RS25380 [WP_085229315_1]

105. DTDP-4-dehydrorhamnose 3,5-epimerase, EC 5.1.3.13
   DTDP-4-dehydro-6-deoxy-D-glucose => DTDP-4-dehydro-6-deoxy-L-mannose  (cytosol)
   Genes: rfbC [WP_085223762_1]

106. DTDP-4-dehydrorhamnose reductase, EC 1.1.1.133
   DTDP-4-dehydro-6-deoxy-L-mannose + H+ + Nicotinamide adenine dinucleotide phosphate - reduced => DTDP-L-rhamnose + Nicotinamide adenine dinucleotide phosphate  (cytosol)
   Genes: U0034_RS03505 [WP_085224279_1] or rfbD [WP_085224445_1]

107. Rhamnosyl transferase
   DTDP-L-rhamnose + Undecaprenyl diphosphate galactose => DTDP + H+ + Undecaprenyl diphosphate galactose-rhamnose  (cytosol)

108. Mannosyl transferase
   GDP-D-mannose + Undecaprenyl diphosphate galactose-rhamnose => GDP + H+ + Undecaprenyl diphosphate galactose-rhamnose-mannose  (cytosol)

109. UTP-glucose-1-phosphate uridylyltransferase (irreversible), EC 2.7.7.9
   D-Glucose 1-phosphate + H+ + UTP => Diphosphate + UDPglucose  (cytosol)
   Genes: galU [WP_085227113_1] or galU [WP_085229431_1]

110. UDPglucose 6-dehydrogenase, EC 1.1.1.22
   H2O + 2 Nicotinamide adenine dinucleotide + UDPglucose => 3 H+ + 2 Nicotinamide adenine dinucleotide - reduced + UDP-D-glucuronate  (cytosol)
   Genes: U0034_RS16215 [WP_085226732_1]

111. Glutamine-fructose-6-phosphate transaminase, EC 2.6.1.16
   D-Fructose 6-phosphate + L-Glutamine => D-Glucosamine 6-phosphate + L-Glutamate  (cytosol)
   Genes: U0034_RS12030 [WP_085227834_1] or glmS [WP_085228513_1]

112. Phosphoglucosamine mutase, EC 5.4.2.10
   D-Glucosamine 1-phosphate <=> D-Glucosamine 6-phosphate  (cytosol)
   Genes: glmM [WP_085224121_1]

113. Glutamate racemase, EC 5.1.1.3
   D-Glutamate <=> L-Glutamate  (cytosol)
   Genes: murI [WP_085224324_1] or cuyB [WP_085228768_1]

114. Myo-inositol 1-phosphatase, EC 3.1.3.25
   H2O + 1D-myo-Inositol 1-phosphate => Myo-Inositol + Phosphate  (cytosol)
   Genes: U0034_RS02485 [WP_085225832_1]

115. Undecaprenyl-diphosphatase
   H2O + Undecaprenyl diphosphate => H+ + Phosphate + Undecaprenyl phosphate  (cytosol)
   Genes: U0034_RS04850 [WP_085224458_1] or U0034_RS16805 [WP_085226944_1] or U0034_RS25640 [WP_085229357_1]

116. Undecaprenol-phosphate galactosephosphotransferase
   2 H+ + Undecaprenyl phosphate + UDPgalactose => UMP + Undecaprenyl diphosphate galactose  (cytosol)

117. Undecaprenyl-diphosphatase (periplasm)
   H2O + Undecaprenyl diphosphate => H+ + Phosphate + Undecaprenyl phosphate  (extracellular space)
   Genes: U0034_RS16805 [WP_085226944_1]

118. GDP-mannose phyrophosphatase, EC 3.6.1.21
   GDP-D-mannose + H2O => GMP + 2 H+ + D-Mannose 1-phosphate  (cytosol)

119. Mannose-1-phosphate guanylyltransferase (GDP), EC 2.7.7.22
   GDP + H+ + D-Mannose 1-phosphate => GDP-D-mannose + Phosphate  (cytosol)
   Genes: WP_085223646.1 or U0034_RS03660 [WP_085224223_1] or murU [WP_085227942_1] or WP_085228827.1

Genes: fabZ, fabG, phbB, U0034_RS11610, U0034_RS23360, U0034_RS19720, U0034_RS15320, U0034_RS05665, fabF, U0034_RS26970, U0034_RS26365, U0034_RS03815, WP_085229771.1, U0034_RS06940, fabI, U0034_RS19395, U0034_RS17975, eutC, U0034_RS15745, U0034_RS07005, U0034_RS18400, U0034_RS09895, U0034_RS00625, murU, glmU, rfbF, rfbA, galU, U0034_RS12030, glmS, murI, cuyB, WP_085223646.1, U0034_RS03660, WP_085228827.1, U0034_RS02485, mraY, glmM, rfbC, U0034_RS03505, rfbD, WP_085223376.1, rfbB, U0034_RS05010, U0034_RS03645, U0034_RS02770, denD, U0034_RS25380, U0034_RS06975, U0034_RS28330, WP_085228245.1, murG, murD, murC, murB, U0034_RS04850, U0034_RS16805, U0034_RS25640, U0034_RS16215, U0034_RS06970